tRNA modification in Butyricimonas faecalis H184

Genome GCF_003991565.1 (Bacteroidota); 34 of 67 orthologous groups present.

- DusA, tRNA-dihydrouridine synthase (COG0042; EC 1.3.1.91): D8S85_RS13230 (WP_106481082.1, 334 aa), D8S85_RS13540 (WP_127075240.1, 317 aa)
  (1) 5,6-dihydrouridine(20) in tRNA + NADP(+) = uridine(20) in tRNA + NADPH + H(+). (2) 5,6-dihydrouridine(20) in tRNA + NAD(+) = uridine(20) in tRNA + NADH + H(+)
- MiaA, tRNA A37 N6-isopentenylltransferase MiaA (COG0324; EC 2.5.1.75): D8S85_RS06485 (WP_106479991.1, 299 aa), D8S85_RS07330 (WP_106480147.1, 302 aa)
  adenosine(37) in tRNA + dimethylallyl diphosphate = N(6)-dimethylallyladenosine(37) in tRNA + diphosphate
- MiaB, tRNA A37 methylthiotransferase MiaB (COG0621; EC 2.8.4.3): D8S85_RS00975 (WP_106624401.1, 443 aa), D8S85_RS02440 (WP_106625236.1, 429 aa), D8S85_RS19880 (WP_106624045.1, 426 aa)
  N(6)-dimethylallyladenosine(37) in tRNA + (sulfur carrier)-SH + AH2 + 2 S-adenosyl-L-methionine = 2-methylsulfanyl-N(6)-dimethylallyladenosine(37) in tRNA + (sulfur carrier)-H + 5'-deoxyadenosine + L-methionine + A + S-adenosyl-L-homocysteine + 2 H(+)
- TsaB, tRNA A37 threonylcarbamoyladenosine modification protein TsaB (COG1214): D8S85_RS12600 (WP_106480970.1, 228 aa)
- TsaC, tRNA A37 threonylcarbamoyladenosine synthetase subunit TsaC/SUA5/YrdC (COG0009; EC 2.7.7.87): D8S85_RS12605 (WP_106480971.1, 191 aa), D8S85_RS18415 (WP_106481897.1, 202 aa)
  L-threonine + hydrogencarbonate + ATP = L-threonylcarbamoyladenylate + diphosphate + H2O
- TsaD, tRNA A37 threonylcarbamoyltransferase TsaD (COG0533; EC 2.3.1.234): D8S85_RS21005 (WP_106624235.1, 342 aa)
  L-threonylcarbamoyladenylate + adenosine(37) in tRNA = N(6)-L-threonylcarbamoyladenosine(37) in tRNA + AMP + H(+)
- TsaE, tRNA A37 threonylcarbamoyladenosine biosynthesis protein TsaE (COG0802): D8S85_RS01320 (WP_106624465.1, 140 aa)
- TcdA, tRNA A37 threonylcarbamoyladenosine dehydratase (COG1179): D8S85_RS09435 (WP_106480494.1, 238 aa)
- TrmB, tRNA G46 N7-methylase TrmB (COG0220; EC 2.1.1.33): D8S85_RS08945 (WP_106480408.1, 246 aa)
  guanosine(46) in tRNA + S-adenosyl-L-methionine = N(7)-methylguanosine(46) in tRNA + S-adenosyl-L-homocysteine
- TrmD, tRNA G37 N-methylase TrmD (COG0336; EC 2.1.1.228): D8S85_RS01750 (WP_106624521.1, 225 aa)
  guanosine(37) in tRNA + S-adenosyl-L-methionine = N(1)-methylguanosine(37) in tRNA + S-adenosyl-L-homocysteine + H(+)
- MnmA, tRNA U34 2-thiouridine synthase MnmA/TrmU, contains the PP-loop ATPase domain (COG0482; EC 2.8.1.13): D8S85_RS08950 (WP_172726497.1, 372 aa), D8S85_RS18875 (WP_240648745.1, 348 aa)
  S-sulfanyl-L-cysteinyl-[protein] + uridine(34) in tRNA + AH2 + ATP = 2-thiouridine(34) in tRNA + L-cysteinyl-[protein] + A + AMP + diphosphate + H(+)
- MnmC, tRNA U34 5-methylaminomethyl-2-thiouridine-forming methyltransferase MnmC (COG4121; EC 2.1.1.61): D8S85_RS00795 (WP_106624370.1, 220 aa)
  5-aminomethyl-2-thiouridine(34) in tRNA + S-adenosyl-L-methionine = 5-methylaminomethyl-2-thiouridine(34) in tRNA + S-adenosyl-L-homocysteine + H(+)
- MnmE, tRNA U34 5-carboxymethylaminomethyl modifying GTPase MnmE/TrmE (COG0486): D8S85_RS01700 (WP_127074744.1, 464 aa)
- MnmG, tRNA U34 5-carboxymethylaminomethyl modifying enzyme MnmG/GidA (COG0445): D8S85_RS13040 (WP_106481048.1, 627 aa)
- PcnB, tRNA nucleotidyltransferase/poly(A) polymerase (COG0617; EC 2.7.7.72): D8S85_RS19105 (WP_106482094.1, 467 aa)
  a tRNA precursor + 2 CTP + ATP = a tRNA with a 3' CCA end + 3 diphosphate
- QueA, S-adenosylmethionine:tRNA-ribosyltransferase-isomerase (queuine synthetase) (COG0809; EC 2.4.99.17): D8S85_RS08560 (WP_172726492.1, 407 aa), D8S85_RS16770 (WP_106481456.1, 349 aa)
  7-aminomethyl-7-carbaguanosine(34) in tRNA + S-adenosyl-L-methionine = epoxyqueuosine(34) in tRNA + adenine + L-methionine + 2 H(+)
- QueC, 7-cyano-7-deazaguanine synthase (queuosine biosynthesis) (COG0603; EC 6.3.4.20): D8S85_RS03585 (WP_106624910.1, 223 aa)
  7-carboxy-7-carbaguanine + NH4(+) + 2 ATP = 7-cyano-7-carbaguanine + 2 AMP + 2 diphosphate + 2 H(+)
- QueD, 6-pyruvoyl-tetrahydropterin synthase (COG0720; EC 4.1.2.50): D8S85_RS03590 (WP_106624911.1, 182 aa)
  7,8-dihydroneopterin 3'-triphosphate + H2O = 6-carboxy-5,6,7,8-tetrahydropterin + triphosphate + acetaldehyde + 2 H(+)
- QueE, 7-carboxy-7-deazaguanine synthase NrdG/QueE (COG0602; EC:4.3.99.3): D8S85_RS03595 (WP_106624912.1, 271 aa), D8S85_RS11075 (WP_106480769.1, 172 aa)
  6-carboxy-5,6,7,8-tetrahydropterin + H(+) = 7-carboxy-7-carbaguanine + NH4(+)
- QueFC, NADPH-dependent 7-cyano-7-deazaguanine reductase QueF, C-terminal domain (COG0780; EC 1.7.1.13): D8S85_RS04735 (WP_106624948.1, 292 aa)
  7-aminomethyl-7-carbaguanine + 2 NADP(+) = 7-cyano-7-carbaguanine + 2 NADPH + 3 H(+)
- QueG, Epoxyqueuosine reductase QueG (queuosine biosynthesis) (COG1600; EC 1.17.99.6): D8S85_RS08360 (WP_106480297.1, 298 aa)
  epoxyqueuosine(34) in tRNA + AH2 = queuosine(34) in tRNA + A + H2O
- SpoU, tRNA G18 (ribose-2'-O)-methylase SpoU (COG0566; EC 2.1.1.34): D8S85_RS00970 (WP_106624400.1, 181 aa), D8S85_RS03020 (WP_228423337.1, 256 aa), D8S85_RS03320 (WP_106624859.1, 224 aa), D8S85_RS07925 (WP_106480232.1, 246 aa)
  guanosine(18) in tRNA + S-adenosyl-L-methionine = 2'-O-methylguanosine(18) in tRNA + S-adenosyl-L-homocysteine + H(+)
- TadA, tRNA(Arg) A34 adenosine deaminase TadA (COG0590; EC 3.5.4.33): D8S85_RS01010 (WP_106624408.1, 157 aa), D8S85_RS11030 (WP_106480760.1, 144 aa)
  adenosine(34) in tRNA + H2O + H(+) = inosine(34) in tRNA + NH4(+)
- RluF, tRNA(Tyr)-35 pseudouridylate synthase RluF (COG1187): D8S85_RS07745 (WP_127074954.1, 266 aa)
- Tgt, Queuine/archaeosine tRNA-ribosyltransferase (COG0343; EC 2.4.2.29): D8S85_RS07760 (WP_106480206.1, 376 aa)
  7-aminomethyl-7-carbaguanine + guanosine(34) in tRNA = 7-aminomethyl-7-carbaguanosine(34) in tRNA + guanine
- TilS, tRNA(Ile)-lysidine synthase TilS/MesJ or tRNA-C32 2-thiocytidine synthase TtcA (COG0037; EC 6.3.4.19;EC 2.8.1.-): D8S85_RS06955 (WP_106480078.1, 443 aa), D8S85_RS16945 (WP_106481487.1, 245 aa)
  cytidine(34) in tRNA(Ile2) + L-lysine + ATP = lysidine(34) in tRNA(Ile2) + AMP + diphosphate + H(+)
- Trm4, tRNA-C34 or C48 C5-methylase Trm4/Trm9 (COG0144; EC:2.1.1.229;EC 2.1.1.-): D8S85_RS18180 (WP_172726540.1, 452 aa)
  5-(carboxymethyl)uridine(34) in tRNA + S-adenosyl-L-methionine = 5-(2-methoxy-2-oxoethyl)uridine(34) in tRNA + S-adenosyl-L-homocysteine
- TrmA, tRNA/tmRNA/rRNA uracil-C5-methylase, TrmA/RlmC/RlmD family (COG2265; EC 2.1.1.35;EC 2.1.1.189;EC 2.1.1.190): D8S85_RS00670 (WP_106624348.1, 467 aa)
  uridine(54) in tRNA + S-adenosyl-L-methionine = 5-methyluridine(54) in tRNA + S-adenosyl-L-homocysteine + H(+); uridine(747) in 23S rRNA + S-adenosyl-L-methionine = 5-methyluridine(747) in 23S rRNA + S-adenosyl-L-homocysteine + H(+); uridine(1939) in 23S rRNA + S-adenosyl-L-methionine = 5-methyluridine(1939) in 23S rRNA + S-adenosyl-L-homocysteine + H(+)
- Dcm, tRNA-C38 C5-methylase DNMT2/TRDMT1 (COG0270; EC 2.1.1.204): D8S85_RS01865 (WP_127074752.1, 424 aa), D8S85_RS20085 (WP_127075615.1, 432 aa)
  cytidine(38) in tRNA + S-adenosyl-L-methionine = 5-methylcytidine(38) in tRNA + S-adenosyl-L-homocysteine + H(+)
- TapT, tRNA-U47 aminocarboxypropyltransferase TapT (COG1187; EC:2.5.1.25): D8S85_RS07745 (WP_127074954.1, 266 aa)
  a uridine in tRNA + S-adenosyl-L-methionine = a 3-[(3S)-3-amino-3-carboxypropyl]uridine in tRNA + S-methyl-5'-thioadenosine + H(+)
- TrmN6, tRNA1(Val) A37 N6-methylase TrmN6 (COG4123; EC 2.1.1.223): D8S85_RS08600 (WP_106480346.1, 235 aa)
  adenosine(37) in tRNA1(Val) + S-adenosyl-L-methionine = N(6)-methyladenosine(37) in tRNA1(Val) + S-adenosyl-L-homocysteine + H(+)
- TrmR, tRNA 5-hydroxyU34 O-methylase TrmR/YrrM (COG4122; EC 2.1.1.-): D8S85_RS08710 (WP_106480366.1, 213 aa)
- TruA, tRNA-U38,U39,U40 pseudouridine synthase TruA (COG0101; EC 5.4.99.12): D8S85_RS03225 (WP_106624843.1, 248 aa)
  uridine(38/39/40) in tRNA = pseudouridine(38/39/40) in tRNA
- TruB, tRNA-U55 pseudouridine synthase TruB (COG0130; EC 5.4.99.25): D8S85_RS16765 (WP_127075404.1, 238 aa)
  uridine(55) in tRNA = pseudouridine(55) in tRNA
Not found in this genome: MiaE (COG4445), Bud32 (COG3642), Pcc1 (COG2892), Trm11 (COG1041), CCA1 (COG1746), Cgi121 (COG1617), Gcd14 (COG2519), Pus10 (COG1258), SEN2 (COG1676), SelU (COG2603), Tan1 (COG1818), Thg1 (COG4021), TiaS (COG1571), TmcA (COG1444), TmcAL (COG1323), Trl1 (COG5324), Trm5 (COG2520), Trm7 (COG0293), TrmFO (COG1206), TrmJ (COG0565), CmoB (COG0500), CmoM (COG2227), TrmK (COG2384), TrmL (COG0219), TrmO (COG1720), TrmY (COG1901), Trm1 (COG1867), Trm10 (COG2419), Trm14 (COG0116), TruD (COG0585), Tyw1 (COG0731), Tyw3 (COG1590),  (COG2117)
